One subsystem of EMBL GEMs Marinobacter salarius R9SW1, a genome-scale metabolic model of Marinobacter salarius R9SW1: 12 reactions and 5 genes.
The model file names no subsystems; reactions are grouped by the subsystem or pathway that their identifiers have in BiGG, VMH, KEGG or MetaCyc, so a group may be only a fragment of its pathway.

- H2O + Two linked disacharide pentapeptide and tripeptide murein units (uncrosslinked, middle of chain) → D-Alanine + Two linked disacharide tetrapeptide and tripeptide murein units (uncrosslinked, middle of chain) in the periplasm. Murein D,D-carboxypeptidase (murein5p3p) (periplasm) (EC 3.4.16.4), encoded by WP_041333430.1 or WP_052479542.1.
- 2 Undecaprenyl-diphospho-N-acetylmuramoyl-(N-acetylglucosamine)-L-ala-D-glu-meso-2,6-diaminopimeloyl-D-ala-D-ala [cytosol] → 2 H+ [cytosol] + 2 Undecaprenyl diphosphate [cytosol] + Two linked disacharide pentapeptide murein units (uncrosslinked, middle of chain) [periplasm]. Murein polymerizing transglycosylase, encoded by WP_036205614.1 or WP_036209384.1 or (WP_036205614.1 and WP_082040581.1) or (WP_036209384.1 and WP_082040581.1).
- Two linked disacharide pentapeptide murein units (uncrosslinked, middle of chain) → D-Alanine + Two disacharide linked murein units, pentapeptide crosslinked tetrapeptide (A2pm->D-ala) (middle of chain) in the periplasm. Murein crosslinking transpeptidase 1A:(A2pm->D-ala) (periplasm), encoded by WP_036205614.1 or WP_036209384.1.
- H2O + Two disacharide linked murein units, pentapeptide crosslinked tetrapeptide (A2pm->D-ala) (middle of chain) → D-Alanine + Two disacharide linked murein units, tetrapeptide corsslinked tetrapeptide (A2pm->D-ala) (middle of chain) in the periplasm. Murein D,D-carboxypeptidase (murein5px4p) (periplasm) (EC 3.4.16.4), encoded by WP_041333430.1 or WP_052479542.1.
- H2O + Two disacharide linked murein units, pentapeptide crosslinked tetrapeptide (A2pm->D-ala) (middle of chain) → D-Alanyl-D-alanine + Two disacharide linked murein units, tripeptide crosslinked tetrapeptide (A2pm->D-ala) (middle of chain) in the periplasm. Murein L,D-carboxypeptidase (murein5px4p) (periplasm) (EC 3.4.17.13), no gene assigned.
- Two linked disacharide pentapeptide murein units (uncrosslinked, middle of chain) → D-Alanyl-D-alanine + Two disacharide linked murein units, pentapeptide corsslinked tripeptide (A2pm->A2pm) (middle of chain) in the periplasm. Murein crosslinking transpeptidase 1B:(A2pm->A2pm) (periplasm), encoded by WP_036205614.1 or WP_036209384.1.
- H2O + Two disacharide linked murein units, pentapeptide corsslinked tripeptide (A2pm->A2pm) (middle of chain) → D-Alanyl-D-alanine + Two disacharide linked murein units, tripeptide crosslinked tripeptide (A2pm->A2pm) (middle of chain) in the periplasm. Murein L,D-carboxypeptidase (murein5px3p) (periplasm) (EC 3.4.17.13), no gene assigned.
- H2O + Two linked disacharide pentapeptide murein units (uncrosslinked, middle of chain) → D-Alanine + Two linked disacharide pentapeptide and tetrapeptide murein units (uncrosslinked, middle of chain) in the periplasm. Murein D,D-carboxypeptidase (murein5p5p) (periplasm) (EC 3.4.16.4), encoded by WP_041333430.1 or WP_052479542.1.
- H2O + Two linked disacharide pentapeptide and tetrapeptide murein units (uncrosslinked, middle of chain) → D-Alanine + Two linked disacharide tetrapeptide murein units (uncrosslinked, middle of chain) in the periplasm. Murein D,D-carboxypeptidase (murein5p4p) (periplasm) (EC 3.4.16.4), encoded by WP_041333430.1 or WP_052479542.1.
- Undecaprenyl-diphospho-N-acetylmuramoyl-(N-acetylglucosamine)-L-ala-D-glu-meso-2,6-diaminopimeloyl-D-ala-D-ala [cytosol] + Two linked disacharide pentapeptide murein units (uncrosslinked, middle of chain) [periplasm] → H+ [cytosol] + Undecaprenyl diphosphate [cytosol] + Three linked disacharide pentapeptide murein units (uncrosslinked, middle of chain) [periplasm]. Murein polymerizing transglycosylase 2 (three linked units), encoded by WP_036205614.1 or WP_036209384.1 or (WP_036205614.1 and WP_082040581.1) or (WP_036209384.1 and WP_082040581.1).
- Three linked disacharide pentapeptide murein units (uncrosslinked, middle of chain) → 2 D-Alanine + Three disacharide linked murein units (pentapeptide crosslinked tetrapeptide (A2pm->D-ala) tetrapeptide corsslinked tetrapeptide (A2pm->D-ala)) (middle of chain) in the periplasm. Murein crosslinking transpeptidase 1A:(A2pm->D-ala) (periplasm), encoded by WP_036205614.1 or WP_036209384.1.
- H2O + Three disacharide linked murein units (pentapeptide crosslinked tetrapeptide (A2pm->D-ala) tetrapeptide corsslinked tetrapeptide (A2pm->D-ala)) (middle of chain) → D-Alanine + Three disacharide linked murein units (tetrapeptide crosslinked tetrapeptide (A2pm->D-ala) & tetrapeptide corsslinked tetrapeptide (A2pm->D-ala)) (middle of chain) in the periplasm. Murein D,D-carboxypeptidase (murein5px4px4p) (periplasm) (EC 3.4.16.4), encoded by WP_041333430.1 or WP_052479542.1.

Subsystem: Murein Biosynthesis